S-adenosyl-L-methionine biosynthesis in Desulfitobacterium dichloroeliminans LMG P-21439

Class: Amino-acid biosynthesis. Proteins placed by automatic annotation (unreviewed entries).

Sub-pathway: S-adenosyl-L-methionine from L-methionine
Step 1 of 1: methionine adenosyltransferase (EC 2.5.1.6). Genes: metK (Desdi_2745, L0FAW6)
  L-methionine + ATP + H2O = S-adenosyl-L-methionine + phosphate + diphosphate [RHEA:21080]
